Pathway: Propanoate metabolism - Arcobacter porcinus
KEGG pathway apoc00640
Organism: Arcobacter porcinus (Prokaryotes > Bacteria > Campylobacterota > Arcobacter)
The steps and any description are KEGG's general ones. This genome's genes are matched to them by orthology.
Class: Metabolism > Carbohydrate metabolism

[Methylcitrate cycle (module M00982, partly present)]
(1) Oxaloacetate + Propanoyl-CoA <=> 2-Methylcitrate. 2-Methylcitrate + CoA <=> Propanoyl-CoA + Oxaloacetate + H2O (R00931, EC 2.3.3.5). Catalysed by 2-methylcitrate synthase: prpC (APORC_1840).
(2) 2-Methylcitrate => 2-Methyl-trans-aconitate. 2-Methylcitrate <=> 2-Methyl-trans-aconitate + H2O (R11263, EC 4.2.1.117). Catalysed by 2-methylcitrate dehydratase (2-methyl-trans-aconitate forming): acnD (APORC_1841).
(3) 2-Methyl-trans-aconitate <=> (Z)-But-2-ene-1,2,3-tricarboxylate (R11264, EC 5.3.3.-). Catalysed by 2-methylaconitate isomerase: prpF (APORC_1842).
(4) (Z)-But-2-ene-1,2,3-tricarboxylate <=> (2S,3R)-3-Hydroxybutane-1,2,3-tricarboxylate. (2S,3R)-3-Hydroxybutane-1,2,3-tricarboxylate <=> (Z)-But-2-ene-1,2,3-tricarboxylate + H2O (R04425, EC 4.2.1.99). Catalysed by aconitate hydratase 2 / 2-methylisocitrate dehydratase: acnB (APORC_0900).
(5) (2S,3R)-3-Hydroxybutane-1,2,3-tricarboxylate <=> Succinate. (2S,3R)-3-Hydroxybutane-1,2,3-tricarboxylate <=> Pyruvate + Succinate (R00409, EC 4.1.3.30). Catalysed by methylisocitrate lyase: prpB (APORC_1839).
(6) Succinate => Fumarate. Reaction R02164. No gene is listed for this step.
(7) Fumarate => (S)-Malate. (S)-Malate <=> Fumarate + H2O (R01082, EC 4.2.1.2). Catalysed by fumarate hydratase, class I: fumA (APORC_0470).
(8) (S)-Malate => Oxaloacetate. (S)-Malate + NAD+ <=> Oxaloacetate + NADH + H+ (R00342, EC 1.1.1.37). Catalysed by malate dehydrogenase: mdh (APORC_0866). Alternatively: (S)-Malate + Quinone <=> Oxaloacetate + Hydroquinone (R00361, EC 1.1.5.4). Catalysed by malate dehydrogenase (quinone): mqo (APORC_0423).

[Further reactions]
- Propanoyl-CoA <=> Propionyladenylate. Propionyladenylate + CoA <=> AMP + Propanoyl-CoA (R00926, EC 6.2.1.1). Catalysed by acetyl-CoA synthetase: APORC_0473.
- Propionyladenylate <=> Propanoate. ATP + Propanoate <=> Diphosphate + Propionyladenylate (R01354, EC 6.2.1.1). Catalysed by acetyl-CoA synthetase: APORC_0473.
- Propanoyl phosphate <=> Propanoyl-CoA. Propanoyl-CoA + Orthophosphate <=> Propanoyl phosphate + CoA (R00921, EC 2.3.1.8). Catalysed by phosphate acetyltransferase: pta (APORC_0401).
- Enzyme N6-(dihydrolipoyl)lysine => Enzyme N6-(lipoyl)lysine. Enzyme N6-(dihydrolipoyl)lysine + NAD+ <=> Enzyme N6-(lipoyl)lysine + NADH + H+ (R07618, EC 1.8.1.4). Catalysed by dihydrolipoyl dehydrogenase: lpdA (APORC_0703).
- Propanoate <=> Propanoyl phosphate. ATP + Propanoate <=> ADP + Propanoyl phosphate (R01353, EC 2.7.2.1). Catalysed by acetate kinase: ackA1 (APORC_0400), ackA2 (APORC_0402).
- Propenoyl-CoA => Propanoyl-CoA. Propanoyl-CoA + NADP+ <=> Propenoyl-CoA + NADPH + H+ (R00919, EC 1.3.1.-). Catalysed by acrylyl-CoA reductase (NADPH): APORC_0022.
- Acetyl-CoA => Malonyl-CoA. ATP + Acetyl-CoA + HCO3- <=> ADP + Orthophosphate + Malonyl-CoA (R00742, EC 6.4.1.2). Catalysed by acetyl-CoA carboxylase, biotin carboxylase subunit: accC (APORC_0028); acetyl-CoA carboxylase carboxyl transferase subunit alpha: accA (APORC_0300); acetyl-CoA carboxylase carboxyl transferase subunit beta: accD (APORC_0443); acetyl-CoA carboxylase biotin carboxyl carrier protein: accB (APORC_0027).

[Compounds on the reference map, across all species]
Acetyl-CoA; Oxaloacetate; Succinate; Thiamin diphosphate; Malonyl-CoA; Succinyl-CoA; beta-Alanine; Propanoyl-CoA; 2-Oxobutanoate; Glycerone phosphate; Propanoate; (S)-Lactate; 3-Oxopropanoate; (S)-Lactaldehyde; Propanal; Acrylic acid; Methylglyoxal; Propane-1,2-diol; (S)-Methylmalonyl-CoA; Propynoate; Lactoyl-CoA; Propenoyl-CoA; 3-Hydroxypropanoate; (R)-Methylmalonyl-CoA; Methylmalonate; 2-Methylcitrate; beta-Alanyl-CoA; Propanoyl phosphate; (Z)-But-2-ene-1,2,3-tricarboxylate; (2S,3R)-3-Hydroxybutane-1,2,3-tricarboxylate; Hydroxyacetone; 3-Hydroxypropionyl-CoA; Propane-1-ol; Propionyladenylate; 2-Hydroxybutanoic acid; 3-Oxopropionyl-CoA; (S)-Methylmalonate semialdehyde; Enzyme N6-(lipoyl)lysine; Enzyme N6-(dihydrolipoyl)lysine; 2-(alpha-Hydroxypropyl)thiamine diphosphate; Enzyme N6-(S-propyldihydrolipoyl)lysine; 2-Methyl-trans-aconitate

[Related pathways]
- Glycolysis / Gluconeogenesis; Citrate cycle (TCA cycle); Glycine, serine and threonine metabolism; Cysteine and methionine metabolism; Valine, leucine and isoleucine degradation; beta-Alanine metabolism; Pyruvate metabolism; C5-Branched dibasic acid metabolism; Pantothenate and CoA biosynthesis
